UDP-alpha-D-glucuronate biosynthesis in Halomonas ventosae

Class: Nucleotide-sugar biosynthesis. Proteins placed by automatic annotation (unreviewed entries).

Sub-pathway: UDP-alpha-D-glucuronate from UDP-alpha-D-glucose
Step 1 of 1: UDP-glucose 6-dehydrogenase (EC 1.1.1.22). Genes: BCL64_12112 (A0A2T0VB07), BCL64_103265 (A0A2T0VQX6), DFO68_101368 (A0A4R6I7S3)
  UDP-alpha-D-glucose + 2 NAD(+) + H2O = UDP-alpha-D-glucuronate + 2 NADH + 3 H(+) [RHEA:23596]
